Organism: Ureibacillus thermosphaericus A1, genome GCF_002370195.2 (Bacilli); 41 of 67 orthologous groups of one pathway present.

- DusA, tRNA-dihydrouridine synthase (COG0042; EC 1.3.1.91): UtA1_RS00195 (WP_096549657.1, 327 aa), UtA1_RS02285 (WP_096549916.1, 338 aa)
  (1) 5,6-dihydrouridine(20) in tRNA + NADP(+) = uridine(20) in tRNA + NADPH + H(+). (2) 5,6-dihydrouridine(20) in tRNA + NAD(+) = uridine(20) in tRNA + NADH + H(+)
- MiaA, tRNA A37 N6-isopentenylltransferase MiaA (COG0324; EC 2.5.1.75): UtA1_RS08670 (WP_096550719.1, 308 aa)
  adenosine(37) in tRNA + dimethylallyl diphosphate = N(6)-dimethylallyladenosine(37) in tRNA + diphosphate
- MiaB, tRNA A37 methylthiotransferase MiaB (COG0621; EC 2.8.4.3): UtA1_RS08635 (WP_016836835.1, 513 aa), UtA1_RS11855 (WP_096551223.1, 443 aa)
  N(6)-dimethylallyladenosine(37) in tRNA + (sulfur carrier)-SH + AH2 + 2 S-adenosyl-L-methionine = 2-methylsulfanyl-N(6)-dimethylallyladenosine(37) in tRNA + (sulfur carrier)-H + 5'-deoxyadenosine + L-methionine + A + S-adenosyl-L-homocysteine + 2 H(+)
- TsaB, tRNA A37 threonylcarbamoyladenosine modification protein TsaB (COG1214): UtA1_RS01175 (WP_096549782.1, 235 aa)
- TsaC, tRNA A37 threonylcarbamoyladenosine synthetase subunit TsaC/SUA5/YrdC (COG0009; EC 2.7.7.87): UtA1_RS05685 (WP_096550327.1, 349 aa)
  L-threonine + hydrogencarbonate + ATP = L-threonylcarbamoyladenylate + diphosphate + H2O
- TsaD, tRNA A37 threonylcarbamoyltransferase TsaD (COG0533; EC 2.3.1.234): UtA1_RS01165 (WP_016839628.1, 343 aa)
  L-threonylcarbamoyladenylate + adenosine(37) in tRNA = N(6)-L-threonylcarbamoyladenosine(37) in tRNA + AMP + H(+)
- TsaE, tRNA A37 threonylcarbamoyladenosine biosynthesis protein TsaE (COG0802): UtA1_RS01180 (WP_096549783.1, 149 aa)
- TcdA, tRNA A37 threonylcarbamoyladenosine dehydratase (COG1179): UtA1_RS12265 (WP_096551323.1, 253 aa)
- Trm11, tRNA G10 N-methylase Trm11 (COG1041; EC 2.1.1.214): UtA1_RS12635 (WP_172597876.1, 316 aa)
  guanosine(10) in tRNA + S-adenosyl-L-methionine = N(2)-methylguanosine(10) in tRNA + S-adenosyl-L-homocysteine + H(+)
- TrmB, tRNA G46 N7-methylase TrmB (COG0220; EC 2.1.1.33): UtA1_RS13500 (WP_096551602.1, 217 aa)
  guanosine(46) in tRNA + S-adenosyl-L-methionine = N(7)-methylguanosine(46) in tRNA + S-adenosyl-L-homocysteine
- TrmD, tRNA G37 N-methylase TrmD (COG0336; EC 2.1.1.228): UtA1_RS08090 (WP_016837439.1, 245 aa)
  guanosine(37) in tRNA + S-adenosyl-L-methionine = N(1)-methylguanosine(37) in tRNA + S-adenosyl-L-homocysteine + H(+)
- MnmA, tRNA U34 2-thiouridine synthase MnmA/TrmU, contains the PP-loop ATPase domain (COG0482; EC 2.8.1.13): UtA1_RS12240 (WP_096551317.1, 373 aa)
  S-sulfanyl-L-cysteinyl-[protein] + uridine(34) in tRNA + AH2 + ATP = 2-thiouridine(34) in tRNA + L-cysteinyl-[protein] + A + AMP + diphosphate + H(+)
- MnmE, tRNA U34 5-carboxymethylaminomethyl modifying GTPase MnmE/TrmE (COG0486): UtA1_RS02805 (WP_096549967.1, 461 aa)
- MnmG, tRNA U34 5-carboxymethylaminomethyl modifying enzyme MnmG/GidA (COG0445): UtA1_RS02810 (WP_096549968.1, 631 aa)
- PcnB, tRNA nucleotidyltransferase/poly(A) polymerase (COG0617; EC 2.7.7.72): UtA1_RS09465 (WP_096550831.1, 397 aa)
  a tRNA precursor + 2 CTP + ATP = a tRNA with a 3' CCA end + 3 diphosphate
- QueA, S-adenosylmethionine:tRNA-ribosyltransferase-isomerase (queuine synthetase) (COG0809; EC 2.4.99.17): UtA1_RS12340 (WP_096551337.1, 345 aa)
  7-aminomethyl-7-carbaguanosine(34) in tRNA + S-adenosyl-L-methionine = epoxyqueuosine(34) in tRNA + adenine + L-methionine + 2 H(+)
- QueC, 7-cyano-7-deazaguanine synthase (queuosine biosynthesis) (COG0603; EC 6.3.4.20): UtA1_RS15740 (WP_096552111.1, 226 aa)
  7-carboxy-7-carbaguanine + NH4(+) + 2 ATP = 7-cyano-7-carbaguanine + 2 AMP + 2 diphosphate + 2 H(+)
- QueD, 6-pyruvoyl-tetrahydropterin synthase (COG0720; EC 4.1.2.50): UtA1_RS15735 (WP_096552109.1, 156 aa)
  7,8-dihydroneopterin 3'-triphosphate + H2O = 6-carboxy-5,6,7,8-tetrahydropterin + triphosphate + acetaldehyde + 2 H(+)
- QueE, 7-carboxy-7-deazaguanine synthase NrdG/QueE (COG0602; EC:4.3.99.3): UtA1_RS15730 (WP_096552107.1, 242 aa)
  6-carboxy-5,6,7,8-tetrahydropterin + H(+) = 7-carboxy-7-carbaguanine + NH4(+)
- QueFC, NADPH-dependent 7-cyano-7-deazaguanine reductase QueF, C-terminal domain (COG0780; EC 1.7.1.13): UtA1_RS15745 (WP_016839074.1, 166 aa)
  7-aminomethyl-7-carbaguanine + 2 NADP(+) = 7-cyano-7-carbaguanine + 2 NADPH + 3 H(+)
- QueG, Epoxyqueuosine reductase QueG (queuosine biosynthesis) (COG1600; EC 1.17.99.6): UtA1_RS15385 (WP_096551993.1, 378 aa)
  epoxyqueuosine(34) in tRNA + AH2 = queuosine(34) in tRNA + A + H2O
- SpoU, tRNA G18 (ribose-2'-O)-methylase SpoU (COG0566; EC 2.1.1.34): UtA1_RS03410 (WP_096550054.1, 249 aa), UtA1_RS12975 (WP_096551457.1, 253 aa)
  guanosine(18) in tRNA + S-adenosyl-L-methionine = 2'-O-methylguanosine(18) in tRNA + S-adenosyl-L-homocysteine + H(+)
- TadA, tRNA(Arg) A34 adenosine deaminase TadA (COG0590; EC 3.5.4.33): UtA1_RS02675 (WP_172597814.1, 171 aa)
  adenosine(34) in tRNA + H2O + H(+) = inosine(34) in tRNA + NH4(+)
- RluF, tRNA(Tyr)-35 pseudouridylate synthase RluF (COG1187): UtA1_RS09065 (WP_096550775.1, 244 aa), UtA1_RS13525 (WP_096551610.1, 241 aa)
- Tgt, Queuine/archaeosine tRNA-ribosyltransferase (COG0343; EC 2.4.2.29): UtA1_RS12335 (WP_096551335.1, 381 aa)
  7-aminomethyl-7-carbaguanine + guanosine(34) in tRNA = 7-aminomethyl-7-carbaguanosine(34) in tRNA + guanine
- TilS, tRNA(Ile)-lysidine synthase TilS/MesJ or tRNA-C32 2-thiocytidine synthase TtcA (COG0037; EC 6.3.4.19;EC 2.8.1.-): UtA1_RS02335 (WP_096549921.1, 469 aa), UtA1_RS16045 (WP_096552196.1, 248 aa)
  cytidine(34) in tRNA(Ile2) + L-lysine + ATP = lysidine(34) in tRNA(Ile2) + AMP + diphosphate + H(+)
- TmcAL, tRNA(Met) C34-N4-acetylcytidine synthase TmcAL (COG1323; EC 6.3.4.-): UtA1_RS07610 (WP_096550585.1, 402 aa)
- Trm4, tRNA-C34 or C48 C5-methylase Trm4/Trm9 (COG0144; EC:2.1.1.229;EC 2.1.1.-): UtA1_RS05210 (WP_096550265.1, 456 aa), UtA1_RS07905 (WP_096550621.1, 452 aa)
  5-(carboxymethyl)uridine(34) in tRNA + S-adenosyl-L-methionine = 5-(2-methoxy-2-oxoethyl)uridine(34) in tRNA + S-adenosyl-L-homocysteine
- TrmA, tRNA/tmRNA/rRNA uracil-C5-methylase, TrmA/RlmC/RlmD family (COG2265; EC 2.1.1.35;EC 2.1.1.189;EC 2.1.1.190): UtA1_RS00785 (WP_096549735.1, 455 aa), UtA1_RS16360 (WP_096552244.1, 457 aa)
  uridine(54) in tRNA + S-adenosyl-L-methionine = 5-methyluridine(54) in tRNA + S-adenosyl-L-homocysteine + H(+); uridine(747) in 23S rRNA + S-adenosyl-L-methionine = 5-methyluridine(747) in 23S rRNA + S-adenosyl-L-homocysteine + H(+); uridine(1939) in 23S rRNA + S-adenosyl-L-methionine = 5-methyluridine(1939) in 23S rRNA + S-adenosyl-L-homocysteine + H(+)
- TrmFO, Folate-dependent tRNA-U54 methylase TrmFO/GidA (COG1206; EC 2.1.1.74): UtA1_RS08150 (WP_096550653.1, 437 aa)
  (1) uridine(54) in tRNA + (6R)-5,10-methylene-5,6,7,8-tetrahydrofolate + NADH + H(+) = 5-methyluridine(54) in tRNA + (6S)-5,6,7,8-tetrahydrofolate + NAD(+). (2) uridine(54) in tRNA + (6R)-5,10-methylene-5,6,7,8-tetrahydrofolate + NADPH + H(+) = 5-methyluridine(54) in tRNA + (6S)-5,6,7,8-tetrahydrofolate + NADP(+)
- Dcm, tRNA-C38 C5-methylase DNMT2/TRDMT1 (COG0270; EC 2.1.1.204): UtA1_RS04785 (WP_096550216.1, 419 aa)
  cytidine(38) in tRNA + S-adenosyl-L-methionine = 5-methylcytidine(38) in tRNA + S-adenosyl-L-homocysteine + H(+)
- CmoB, tRNA-U34 carboxymethyltransferase CmoB (COG0500; EC 2.5.1.-): UtA1_RS01545 (WP_096549825.1, 387 aa)
- CmoM, tRNA-U34 5-carboxymethoxyuridine methylase CmoM (COG2227; EC:2.1.1.-): UtA1_RS04965 (WP_016837383.1, 201 aa), UtA1_RS05945 (WP_096550361.1, 759 aa)
- TapT, tRNA-U47 aminocarboxypropyltransferase TapT (COG1187; EC:2.5.1.25): UtA1_RS09065 (WP_096550775.1, 244 aa), UtA1_RS13525 (WP_096551610.1, 241 aa)
  a uridine in tRNA + S-adenosyl-L-methionine = a 3-[(3S)-3-amino-3-carboxypropyl]uridine in tRNA + S-methyl-5'-thioadenosine + H(+)
- TrmK, tRNA-A22 N1-methylase (COG2384; EC 2.1.1.217): UtA1_RS11725 (WP_096551197.1, 232 aa)
  adenosine(22) in tRNA + S-adenosyl-L-methionine = N(1)-methyladenosine(22) in tRNA + S-adenosyl-L-homocysteine + H(+)
- TrmL, tRNA(Leu) C34 or U34 (ribose-2'-O)-methylase TrmL, contains SPOUT domain (COG0219; EC 2.1.1.207): UtA1_RS15380 (WP_096551991.1, 157 aa)
  (1) cytidine(34) in tRNA + S-adenosyl-L-methionine = 2'-O-methylcytidine(34) in tRNA + S-adenosyl-L-homocysteine + H(+). (2) 5-carboxymethylaminomethyluridine(34) in tRNA(Leu) + S-adenosyl-L-methionine = 5-carboxymethylaminomethyl-2'-O-methyluridine(34) in tRNA(Leu) + S-adenosyl-L-homocysteine + H(+)
- TrmN6, tRNA1(Val) A37 N6-methylase TrmN6 (COG4123; EC 2.1.1.223): UtA1_RS02495 (WP_096549933.1, 249 aa)
  adenosine(37) in tRNA1(Val) + S-adenosyl-L-methionine = N(6)-methyladenosine(37) in tRNA1(Val) + S-adenosyl-L-homocysteine + H(+)
- TrmR, tRNA 5-hydroxyU34 O-methylase TrmR/YrrM (COG4122; EC 2.1.1.-): UtA1_RS12045 (WP_096551279.1, 210 aa)
- Trm14, tRNA-G6 N2-methylase Trm14 (COG0116; EC 2.1.1.256): UtA1_RS09570 (WP_096550848.1, 377 aa)
  guanosine(6) in tRNA + S-adenosyl-L-methionine = N(2)-methylguanosine(6) in tRNA + S-adenosyl-L-homocysteine + H(+)
- TruA, tRNA-U38,U39,U40 pseudouridine synthase TruA (COG0101; EC 5.4.99.12): UtA1_RS03700 (WP_096550077.1, 246 aa)
  uridine(38/39/40) in tRNA = pseudouridine(38/39/40) in tRNA
- TruB, tRNA-U55 pseudouridine synthase TruB (COG0130; EC 5.4.99.25): UtA1_RS08435 (WP_096550687.1, 302 aa)
  uridine(55) in tRNA = pseudouridine(55) in tRNA
Not found in this genome: MiaE (COG4445), Bud32 (COG3642), Pcc1 (COG2892), MnmC (COG4121), CCA1 (COG1746), Cgi121 (COG1617), Gcd14 (COG2519), Pus10 (COG1258), SEN2 (COG1676), SelU (COG2603), Tan1 (COG1818), Thg1 (COG4021), TiaS (COG1571), TmcA (COG1444), Trl1 (COG5324), Trm5 (COG2520), Trm7 (COG0293), TrmJ (COG0565), TrmO (COG1720), TrmY (COG1901), Trm1 (COG1867), Trm10 (COG2419), TruD (COG0585), Tyw1 (COG0731), Tyw3 (COG1590),  (COG2117)

Pathway or system: tRNA modification.
